Fatty acid beta-oxidation in Microbacterium pygmaeum

Class: Lipid metabolism. Proteins placed by automatic annotation (unreviewed entries).

Member: 3-hydroxyacyl-CoA dehydrogenase (EC 1.1.1.35). Genes: SAMN04489810_2538 (A0A1G8AZC4)
  a (3S)-3-hydroxyacyl-CoA + NAD(+) = a 3-oxoacyl-CoA + NADH + H(+) [RHEA:22432]
